Organism: Rubrivivax rivuli. Proteins placed by automatic annotation (unreviewed entries).

Sub-pathway: CDP-diacylglycerol from sn-glycerol 3-phosphate
Step 3 of 3: phosphatidate cytidylyltransferase (EC 2.7.7.41). Genes: EOE66_15405 (A0A437RFJ6)
  a 1,2-diacyl-sn-glycero-3-phosphate + CTP + H(+) = a CDP-1,2-diacyl-sn-glycerol + diphosphate [RHEA:16229]

Pathway: CDP-diacylglycerol biosynthesis (phospholipid metabolism) in Rubrivivax rivuli.
